EMBL GEMs Lyngbya aestuarii BL J: Citric Acid Cycle
Organism: Lyngbya aestuarii BL J
7 reactions and 9 genes.
The model file names no subsystems; reactions are grouped by the subsystem or pathway that their identifiers have in BiGG, VMH, KEGG or MetaCyc, so a group may be only a fragment of its pathway.

reaction | equation | compartment | EC | gene rule | PMID
FRD3: Fumarate reductase | 2-Demethylmenaquinol 8 + Fumarate → 2-Demethylmenaquinone 8 + Succinate | cytosol | 1.3.99.1 | - | -
SUCOAS: Succinyl-CoA synthetase (ADP-forming) | ATP + Coenzyme A + Succinate ⇌ ADP + Phosphate + Succinyl-CoA | cytosol | 6.2.1.5 | WP_023069531.1 and WP_023069535.1 | -
FUM: Fumarase | Fumarate + H2O ⇌ L-Malate | cytosol | 4.2.1.2 | WP_040484278.1 | -
MDH: Malate dehydrogenase | L-Malate + Nicotinamide adenine dinucleotide ⇌ H+ + Nicotinamide adenine dinucleotide - reduced + Oxaloacetate | cytosol | 1.1.1.37 | WP_023065725.1 or WP_023066170.1 or WP_023066277.1 | -
CS: Citrate synthase | Acetyl-CoA + H2O + Oxaloacetate → Citrate + Coenzyme A + H+ | cytosol | 2.3.3.3 | WP_023068476.1 | -
ACONT: Aconitase | Citrate ⇌ Isocitrate | cytosol | 4.2.1.3 | WP_023065195.1 | -
ICDHyr: Isocitrate dehydrogenase (NADP) | Isocitrate + Nicotinamide adenine dinucleotide phosphate ⇌ 2-Oxoglutarate + CO2 + Nicotinamide adenine dinucleotide phosphate - reduced | cytosol | 1.1.1.42 | WP_023066463.1 | -